MapMan bin: Cellular respiration > oxidative phosphorylation > NADH dehydrogenase complex > non-core modules > carbonic anhydrase component (gamma-CA)
Species: Citrus clementina
Database: MapMan bin assignment (PLAZA 5.0)
Identifier: 2.4.1.4.10
Parent bin: Cellular respiration > oxidative phosphorylation > NADH dehydrogenase complex > non-core modules

Genes assigned to this bin (2):
- LOC18041767 (gamma carbonic anhydrase 1, mitochondrial)
- LOC18037461 (gamma carbonic anhydrase 1, mitochondrial)
